A KEGG organism pathway
Organism: Thermatribacter velox (Prokaryotes > Bacteria > Atribacterota > Thermatribacter)
The steps and any description are KEGG's general ones. This genome's genes are matched to them by orthology.
Only part of this genome's gene assignments is listed here.

## Reactions
  D-Glucose 1-phosphate => dTDP-glucose. dTTP + D-Glucose 1-phosphate <=> Diphosphate + dTDP-glucose (R02328, EC 2.7.7.24). Catalysed by glucose-1-phosphate thymidylyltransferase: rfbA (QBE54_00800).
  dTDP-glucose => dTDP-4-oxo-6-deoxy-D-glucose. dTDP-glucose <=> dTDP-4-oxo-6-deoxy-D-glucose + H2O (R06513, EC 4.2.1.46). Catalysed by dTDP-glucose 4,6-dehydratase: rfbB (QBE54_00785).

Name of this pathway: Acarbose and validamycin biosynthesis - Thermatribacter velox
KEGG pathway tvx00525
Class: Metabolism > Biosynthesis of other secondary metabolites
